Organism: Halovulum marinum. Proteins placed by automatic annotation (unreviewed entries).

Sub-pathway: L-ornithine and urea from L-arginine
Step 1 of 1: arginase (EC 3.5.3.1). Genes: rocF (GE300_02810, A0A6L5YX61)
  L-arginine + H2O = urea + L-ornithine [RHEA:20569]

Pathway: urea cycle (nitrogen metabolism) in Halovulum marinum.
